Glutathione biosynthesis in Chrysolophus pictus

Class: Sulfur metabolism. Proteins placed by automatic annotation (unreviewed entries).

Sub-pathway: glutathione from L-cysteine and L-glutamate
Step 1 of 2: glutamate--cysteine ligase (EC 6.3.2.2). Genes: ENSCPIG00010000968.1 (A0A8C3L0D5)
  L-cysteine + L-glutamate + ATP = gamma-L-glutamyl-L-cysteine + ADP + phosphate + H(+) [RHEA:13285]
Step 2 of 2: glutathione synthase (EC 6.3.2.3). Genes: ENSCPIG00010007281.1 (A0A8C3PYM9)
  gamma-L-glutamyl-L-cysteine + glycine + ATP = glutathione + ADP + phosphate + H(+) [RHEA:13557]
  gamma-L-glutamyl-(2S)-2-aminobutanoate + glycine + ATP = ophthalmate + ADP + phosphate + H(+) [RHEA:72075]

Not placed at a step:
Other members. Genes: ENSCPIG00010007205.1 (A0A8C3LGN9)
